Metabolic network rhea_MONBE of Monosiga brevicollis (Choanoflagellate): one group of reactions.

- methylthioribulose 1-phosphate dehydratase: 5-methylsulfanyl-2,3-dioxopentyl phosphate + H2O <=> 5-(methylsulfanyl)-D-ribulose 1-phosphate [generic compartment 1]. Genes: 29994
- nitrile hydratase: an aliphatic primary amide <=> an aliphatic nitrile + H2O [generic compartment 1]. Genes: 37534

Group: Lyases: carbon-oxygen lyases (EC 4.2)
